MapMan bin: Amino acid metabolism > degradation > branched-chain amino acid > 3-hydroxyisobutyryl-CoA hydrolase (CHY)
Species: Tripterygium wilfordii
Database: MapMan bin assignment (PLAZA 5.0)
Identifier: 4.2.7.4
Parent bin: Amino acid metabolism > degradation > branched-chain amino acid

Genes assigned to this bin (7):
TWI32G0930 TWI59G0792 TWI59G0851 TWI63G0847 TWI63G1323 TWI74G0343 TWI81G0633
